# RNA biosynthesis > DNA-dependent RNA polymerase (Pol) complexes > Pol V catalytic components > subunit 2

Organism: Lotus japonicus
Source: MapMan bin assignment (PLAZA 5.0)

Genes assigned to this bin (1):
- Lj1g0018077

Identifier: 15.1.5.2
Parent bin: RNA biosynthesis > DNA-dependent RNA polymerase (Pol) complexes > Pol V catalytic components
